GMP biosynthesis in Clostridium argentinense CDC 2741

Class: Purine metabolism. Proteins placed by automatic annotation (unreviewed entries).

Sub-pathway: GMP from XMP (L-Gln route)
Step 1 of 1: GMP synthase (glutamine-hydrolyzing) (EC 6.3.5.2). Genes: guaA (U732_3234, A0A0C1U4R1)
  XMP + L-glutamine + ATP + H2O = GMP + L-glutamate + AMP + diphosphate + 2 H(+) [RHEA:11680]
